Organism: Arabidopsis thaliana
Source: MapMan bin assignment (PLAZA 5.0)

Genes assigned to this bin (2):
- DRT112 (Cupredoxin superfamily protein)
- PETE1 (plastocyanin 1)

MapMan bin: Photosynthesis > photophosphorylation > Cytb6/f to PS-I electron carriers > plastocyanin copper-protein (PetE)
Identifier: 1.1.3.1
Parent bin: Photosynthesis > photophosphorylation > Cytb6/f to PS-I electron carriers
